# Lipid metabolism > lipid degradation > sphingolipid degradation

Organism: Populus trichocarpa
Source: MapMan bin assignment (PLAZA 5.0)

Lipid metabolism > lipid degradation > sphingolipid degradation > glucosylceramidase (GCD) (4):
- LOC18098347 (uncharacterized LOC18098347)
- LOC18111124 (uncharacterized LOC18111124)
- LOC7455253 (uncharacterized LOC7455253)
- LOC7493203 (uncharacterized LOC7493203)

Lipid metabolism > lipid degradation > sphingolipid degradation > ceramidase activities (9):
- LOC112326086 (alkaline ceramidase)
- LOC18097315 (alkaline ceramidase)
- LOC18107080 (alkaline ceramidase)
- LOC7468593 (neutral ceramidase 1)
- LOC7478556 (neutral ceramidase 2)
- LOC7487445 (neutral ceramidase 2)
- LOC7493401 (probable hexosyltransferase MUCI70)
- LOC7495849 (alkaline ceramidase)
- LOC7496882 (neutral ceramidase 2)

Lipid metabolism > lipid degradation > sphingolipid degradation > sphingosine kinase (1):
- LOC7495267 (sphingosine kinase 1)

Lipid metabolism > lipid degradation > sphingolipid degradation > sphingosine-1-phosphate lyase (1):
LOC7481207

Identifier: 5.7.5
Parent bin: Lipid metabolism > lipid degradation
Child terms with annotated genes: Lipid metabolism > lipid degradation > sphingolipid degradation > glucosylceramidase (GCD) (4); Lipid metabolism > lipid degradation > sphingolipid degradation > ceramidase activities (9); Lipid metabolism > lipid degradation > sphingolipid degradation > sphingosine kinase (1); Lipid metabolism > lipid degradation > sphingolipid degradation > sphingosine-1-phosphate lyase (1)
